A KEGG organism pathway
Organism: Salmo salar (Atlantic salmon) (Eukaryotes > Animals > Fishes > other Teleostei)
Projected from a reference pathway through KEGG orthologs, so not all of it need apply to this organism.

## Interactions and regulation (reference wiring, genes placed by orthology)
* Ultra-long-chain omega-hydroxy fatty acid binds k2c8 group (k2c8, 106565226 [KRT2], 106565228 [KRT2], 106566189 [KRT2], 106566665 [KRT2], 106566973 [KRT2], 106566974 [KRT2], 106572750 [KRT2], 106575629 [KRT2], 106575637 [KRT2], 106583604 [KRT2], 106583605 [KRT2], 106583716 [KRT2], zgc:136930).

## Genes
* sptlc2a (100196073): serine palmitoyltransferase long chain base subunit 2 [K00654; EC 2.3.1.50]
* sptlc2b (106571681): serine palmitoyltransferase 2-like [K00654; EC 2.3.1.50]
* sptlc1 (106571890): serine palmitoyltransferase long chain base subunit 1 [K00654; EC 2.3.1.50]
* 106608234: serine palmitoyltransferase 2-like [K00654; EC 2.3.1.50]
* ugcg (106568572): ceramide glucosyltransferase-like [K00720; EC 2.4.1.80]
* 106572764: ceramide glucosyltransferase-B [K00720; EC 2.4.1.80]
* gba1 (106605793): glucosylceramidase-like [K01201; EC 3.2.1.45]
* furinb (106561302): furin-like [K01349; EC 3.4.21.75]
* 106562248: furin-1-like [K01349; EC 3.4.21.75]
* 106573344: furin-like [K01349; EC 3.4.21.75]
* 106587394: furin-1-like [K01349; EC 3.4.21.75]
* 106563699: calpain-1 catalytic subunit-like [K01367; EC 3.4.22.52]
* 106565008: calpain-1 catalytic subunit-like [K01367; EC 3.4.22.52]
* CAN1 (106578020): calpain-1 catalytic subunit-like [K01367; EC 3.4.22.52]
* 106589958: calpain-1 catalytic subunit-like [K01367; EC 3.4.22.52]
* 106592837: calpain-1 catalytic subunit-like [K01367; EC 3.4.22.52]
* CAN1 (106608991): calpain-1 catalytic subunit-like [K01367; EC 3.4.22.52]
* 106611380: calpain-1 catalytic subunit-like [K01367; EC 3.4.22.52]
* 106611381: calpain-1 catalytic subunit-like [K01367; EC 3.4.22.52]
* blmh (106580795): bleomycin hydrolase [K01372; EC 3.4.22.40]
* 106612652: bleomycin hydrolase-like [K01372; EC 3.4.22.40]
* padi2 (100380857): protein-arginine deiminase type-2 [K01481; EC 3.5.3.15]
* 106565869: protein-arginine deiminase type-2-like [K01481; EC 3.5.3.15]
* 106583007: protein-arginine deiminase type-2-like [K01481; EC 3.5.3.15]
* hal (106561681): histidine ammonia-lyase [K01745; EC 4.3.1.3]
* 106576224: histidine ammonia-lyase-like [K01745; EC 4.3.1.3]
* 106609334: histidine ammonia-lyase-like [K01745; EC 4.3.1.3]
* 2AAB (106612458): serine/threonine-protein phosphatase 2A 65 kDa regulatory subunit A beta isoform [K03456]
* 106563219: serine/threonine-protein phosphatase 2A 55 kDa regulatory subunit B alpha isoform-like [K04354]
* ppp2r2ab (106565222): serine/threonine-protein phosphatase 2A 55 kDa regulatory subunit B alpha isoform-like [K04354]
* 106567445: serine/threonine-protein phosphatase 2A 55 kDa regulatory subunit B beta isoform [K04354]
* ppp2r2d (106577025): protein phosphatase 2 regulatory subunit Bdelta [K04354]
* 106577354: serine/threonine-protein phosphatase 2A 55 kDa regulatory subunit B delta isoform-like [K04354]
* 106579878: serine/threonine-protein phosphatase 2A 55 kDa regulatory subunit B alpha isoform-like [K04354]
* 106585558: serine/threonine-protein phosphatase 2A 55 kDa regulatory subunit B alpha isoform [K04354]
* 106590778: serine/threonine-protein phosphatase 2A 55 kDa regulatory subunit B gamma isoform-like [K04354]
* 106592990: serine/threonine-protein phosphatase 2A 55 kDa regulatory subunit B delta isoform-like [K04354]
* 106603879: serine/threonine-protein phosphatase 2A 55 kDa regulatory subunit B beta isoform [K04354]
* 106604263: serine/threonine-protein phosphatase 2A 55 kDa regulatory subunit B beta isoform-like [K04354]
* 106604865: serine/threonine-protein phosphatase 2A 55 kDa regulatory subunit B gamma isoform [K04354]
* 106607298: serine/threonine-protein phosphatase 2A 55 kDa regulatory subunit B delta isoform-like [K04354]
* 106611902: serine/threonine-protein phosphatase 2A 55 kDa regulatory subunit B gamma isoform-like [K04354]
* 106612152: serine/threonine-protein phosphatase 2A 55 kDa regulatory subunit B beta isoform-like [K04354]
* pp2aa (100380324): Serine/threonine-protein phosphatase 2A catalytic subunit alpha isoform [K04382; EC 3.1.3.16]
* PP2AB (106562890): serine/threonine-protein phosphatase 2A catalytic subunit beta isoform [K04382; EC 3.1.3.16]
* 106567527: serine/threonine-protein phosphatase 2A catalytic subunit alpha isoform-like [K04382; EC 3.1.3.16]
* ppp2cb (106571349): serine/threonine-protein phosphatase 2A catalytic subunit beta isoform [K04382; EC 3.1.3.16]
* PP2AB (106587035): serine/threonine-protein phosphatase 2A catalytic subunit beta isoform-like [K04382; EC 3.1.3.16]
* 106603816: serine/threonine-protein phosphatase 2A catalytic subunit alpha isoform-like [K04382; EC 3.1.3.16]
* 106612245: serine/threonine-protein phosphatase 2A catalytic subunit alpha isoform-like [K04382; EC 3.1.3.16]
* 106569188: 3-ketodihydrosphingosine reductase-like [K04708; EC 1.1.1.102]
* 106599247: 3-ketodihydrosphingosine reductase-like [K04708; EC 1.1.1.102]
* tgm1l1 (100195068): transglutaminase 1 (K polypeptide epidermal type I, protein-glutamine-gamma-glutamyltransferase) [K05619; EC 2.3.2.13]
* tgm1 (106584295): transglutaminase 1 [K05619; EC 2.3.2.13]
* 106600218: protein-glutamine gamma-glutamyltransferase K-like [K05619; EC 2.3.2.13]
* 106613944: protein-glutamine gamma-glutamyltransferase K-like [K05619; EC 2.3.2.13]
* tgm5l (106565281): protein-glutamine gamma-glutamyltransferase 5-like [K05622; EC 2.3.2.13]
* 106566900: protein-glutamine gamma-glutamyltransferase 5-like [K05622; EC 2.3.2.13]
* abca12 (106586441): ATP binding cassette subfamily A member 12 [K05646]
* tjp1b (106561768): tight junction protein ZO-1-like [K05701]
* 106562151: tight junction protein ZO-1-like [K05701]
* tjp1 (106584727): tight junction protein 1 [K05701]
* tjp1a (106587244): tight junction protein ZO-1-like [K05701]
* cldn12 (100195052): Claudin-12 [K06087]
* cld14 (100195294): Claudin-14 [K06087]
* cld6 (100195423): Claudin-6 [K06087]
* cldnf (100196248): Claudin-like protein ZF-A89 [K06087]
* cldn10d (100286419): Claudin-10A [K06087]
* cldx (100306741): Claudin-like protein ZF4A22 [K06087]
* cldn18 (106560615): claudin 18 [K06087]
* cldn3c (106563774): claudin-3-like [K06087]
* 106563775: claudin-3-like [K06087]
* 106563777: claudin-4-like [K06087]
* 106563809: claudin-4-like [K06087]
* 106563810: claudin-like protein ZF-A89 [K06087]
* 106563811: claudin-4-like [K06087]
* 106563812: claudin-4-like [K06087]
* 106563813: claudin-like protein ZF-A89 [K06087]
* 106563818: claudin-4-like [K06087]
* 106564244: claudin-9-like [K06087]
* cldn19 (106565636): claudin 19 [K06087]
* 106568355: claudin-5-like [K06087]
* cldn15la (106568649): claudin-15-like [K06087]
* cldn35 (106570172): claudin-9-like [K06087]
* 106571248: claudin-20-like [K06087]
* 106572646: claudin-23-like [K06087]
* 106574080: claudin-1-like [K06087]
* 106574099: claudin-34-like [K06087]
* 106574222: putative claudin-24 [K06087]
* 106574257: claudin-34-like [K06087]
* 106574259: putative claudin-24 [K06087]
* 106574552: claudin-10-like [K06087]
* 106574556: claudin-10-like [K06087]
* 106575186: putative claudin-24 [K06087]
* cldn10e (106575313): claudin-10-like [K06087]
* 106575341: claudin-10-like [K06087]
* 106575475: claudin-20-like [K06087]
* 106575481: claudin-11-like [K06087]
* 106575902: claudin-like protein ZF-A9 [K06087]
* cldn12 (106576019): claudin 12 [K06087]
* 106577645: claudin-15-like [K06087]
* 106577694: claudin-7-A-like [K06087]
* 106578397: claudin-11-like [K06087]
* cldn1 (106579791): claudin 1 [K06087]
* cldn5a (106580434): claudin-4-like [K06087]
* CLD3 (106581058): claudin-3-like [K06087]
* CLD3 (106581059): claudin-3-like [K06087]
* 106581060: claudin-4-like [K06087]
* cldnj (106581063): claudin-4-like [K06087]
* 106581065: claudin-4-like [K06087]
* CLD4 (106581066): claudin-4-like [K06087]
* cldn8.1 (106581534): claudin-8-like [K06087]
* cldn8.2 (106581535): claudin-8-like [K06087]
* 106582187: claudin-14-like [K06087]
* CLD10 (106582430): claudin-10-like [K06087]
* CLD10 (106582444): claudin-10-like [K06087]
* 106583106: claudin-19-like [K06087]
* 106583934: claudin-18-like [K06087]
* 106585050: claudin-4-like [K06087]
* cldn26 (106585632): putative claudin-24 [K06087]
* cldn10l2 (106586095): claudin-10-like [K06087]
* cldn10b (106586096): claudin-10-like [K06087]
* 106586543: claudin-14-like [K06087]
* 106588485: claudin-7-like [K06087]
* 106591671: claudin-11-like [K06087]
* 106592238: claudin-4-like [K06087]
* 106592501: claudin-9-like [K06087]
* 106593050: claudin-4-like [K06087]
* cldn23.1 (106597056): claudin-23-like [K06087]
* 106597093: claudin-4-like [K06087]
* 106597094: claudin-4-like [K06087]
* 106597225: claudin-23-like [K06087]
* 106597371: claudin-23-like [K06087]
* 106597394: claudin-4-like [K06087]
* 106597396: claudin-4-like [K06087]
* cldn1 (106598850): claudin-1-like [K06087]
* cldn18 (106598896): claudin-18-like [K06087]
* 106599336: claudin-4-like [K06087]
* 106601891: claudin-4-like [K06087]
* 106601946: claudin-6-like [K06087]
* cldn2 (106602824): claudin 7 [K06087]
* 106602911: claudin-like protein ZF-A89 [K06087]
* 106602913: claudin-4-like [K06087]
* 106603003: claudin-like protein ZF-A89 [K06087]
* 106603005: claudin-4-like [K06087]
* 106603209: claudin-7-B-like [K06087]
* CLD4 (106606881): claudin-4-like [K06087]
* cldni (106606887): claudin-4-like [K06087]
* cldn20 (106607669): claudin 20 [K06087]
* 106608724: claudin-7-A [K06087]
* cldn15a (106608766): claudin-15-like [K06087]
* cldn23l (106610645): claudin-23-like [K06087]
* 106610790: claudin-20-like [K06087]
* 106612348: claudin-10-like [K06087]
* CLD4 (106612819): claudin-4-like [K06087]
* 106612821: claudin-4-like [K06087]
* 106612822: claudin-4-like [K06087]
* CLD3 (106612823): claudin-3-like [K06087]
* CLD4 (106612824): claudin-4-like [K06087]
* 106612825: claudin-3-like [K06087]
* 106612920: claudin-4-like [K06087]
* 106612921: claudin-4-like [K06087]
* si:ch73-61d6.3 (106560577): occludin-like [K06088]
* oclnb (106570843): occludin [K06088]
* 106568707: collagen alpha-3(IV) chain-like [K06237]
* 106577876: collagen alpha-6(IV) chain-like [K06237]
* 106577877: collagen alpha-5(IV) chain-like [K06237]
* col4a4 (106579782): collagen alpha-4(IV) chain-like [K06237]
* 106582131: collagen alpha-2(IV) chain-like [K06237]
* col4a1 (106586666): collagen alpha-1(IV) chain-like [K06237]
* 106586671: collagen alpha-2(IV) chain-like [K06237]
* 106598235: collagen alpha-4(IV) chain-like [K06237]
* 106598248: collagen alpha-5(IV) chain-like [K06237]
* col4a5 (106608922): collagen alpha-5(IV) chain-like [K06237]
* 106608923: collagen alpha-6(IV) chain-like [K06237]
* col4a3 (106612355): collagen alpha-5(IV) chain-like [K06237]
* 106569186: laminin subunit alpha-3-like [K06240]
* 106572912: laminin subunit alpha-5-like [K06240]
* lama3 (106584357): laminin subunit alpha-3-like [K06240]
* 106599664: laminin subunit alpha-3-like [K06240]
* 106565121: laminin, beta 3 [K06244]
* lamb3 (106583477): laminin, beta 3 [K06244]
* 106569065: laminin, gamma 2 [K06246]
* lamc2 (106599435): laminin, gamma 2 [K06246]
* 106569499: integrin alpha-6-like [K06485]
* 106581763: integrin alpha-6-like [K06485]
* itga6a (106586229): integrin alpha-6-like [K06485]
* 106600084: integrin alpha-6-like [K06485]
* 106604495: integrin alpha-6-like [K06485]
* 106578871: integrin beta-4-like [K06525]
* itgb4 (106589476): integrin subunit beta 4 [K06525]
* 106564695: collagen type XVII alpha [K07603]
* col17a1b (106577015): collagen type XVII alpha [K07603]
* 106586738: collagen type XVII alpha [K07603]
* si:ch211-243g18.2 (100195474): Keratin, type I cytoskeletal 18 [K07604]
* k1c20 (100195545): Keratin, type I cytoskeletal 20 [K07604]
* 106564757: keratin, type I cytoskeletal 19-like [K07604]
* 106564957: keratin, type I cytoskeletal 13-like [K07604]
* 106564958: keratin, type I cytoskeletal 13-like [K07604]
* 106564959: keratin, type I cytoskeletal 13-like [K07604]
* 106564960: keratin, type I cytoskeletal 13-like [K07604]
* 106564961: keratin, type I cytoskeletal 13 [K07604]
* 106564962: keratin, type I cytoskeletal 13-like [K07604]
* 106564963: keratin, type I cytoskeletal 42-like [K07604]
* krt18b (106565229): keratin, type I cytoskeletal 18-like [K07604]
* 106566972: keratin, type I cytoskeletal 18-like [K07604]
* 106568382: keratin, type I cytoskeletal 18-like [K07604]
* 106572756: keratin, type I cytoskeletal 18 [K07604]
* 106572760: keratin, type I cytoskeletal 18-like [K07604]
* 106575639: keratin, type I cytoskeletal 18-like [K07604]
* 106580223: keratin, type I cytoskeletal 18-like [K07604]
* 106583606: keratin, type I cytoskeletal 18-like [K07604]
* krt1-c5 (106585415): keratin, type I cytoskeletal 18-like [K07604]
* 106586538: keratin, type I cytoskeletal 17-like [K07604]
* 106587764: keratin, type I cytoskeletal 13-like [K07604]
* 106587783: keratin, type I cytoskeletal 13-like [K07604]
* 106587793: keratin, type I cytoskeletal 13-like [K07604]
* krt98 (106587804): keratin, type I cytoskeletal 13-like [K07604]
* 106587813: keratin, type I cytoskeletal 13-like [K07604]
* 106587847: keratin, type I cytoskeletal 13-like [K07604]
* 106597822: keratin, type I cytoskeletal 13-like [K07604]
* 106600814: keratin, type I cytoskeletal 13-like [K07604]
* 106600815: keratin, type I cytoskeletal 50 kDa-like [K07604]
* 106600816: keratin, type I cytoskeletal 13-like [K07604]
* k2c8 (100195186): Keratin, type II cytoskeletal 8 [K07605]
* 106565226: keratin, type II cytoskeletal 8-like [K07605]
* 106565228: intermediate filament protein ON3-like [K07605]
* 106566189: keratin, type II cytoskeletal 8-like [K07605]
* 106566665: intermediate filament protein ON3-like [K07605]
* 106566973: keratin, type II cytoskeletal 8-like [K07605]
* 106566974: keratin, type II cytoskeletal cochleal-like [K07605]
* 106572750: keratin, type II cytoskeletal cochleal-like [K07605]
* 106575629: intermediate filament protein ON3-like [K07605]
* 106575637: intermediate filament protein ON3-like [K07605]
* 106583604: keratin, type II cytoskeletal 8-like [K07605]
* 106583605: keratin, type II cytoskeletal 8-like [K07605]
* 106583716: keratin, type II cytoskeletal 8-like [K07605]
* zgc:136930 (106597301): thread biopolymer filament subunit gamma-like [K07605]
* prs27 (100286460): Serine protease 27 [K08664; EC 3.4.21.-]
* 106589897: tryptase-like [K08664; EC 3.4.21.-]
* 106598164: serine protease 27-like [K08664; EC 3.4.21.-]
* st14b (106563416): suppressor of tumorigenicity 14 protein-like [K08670; EC 3.4.21.109]
* st14 (106577854): suppressor of tumorigenicity 14 protein homolog [K08670; EC 3.4.21.109]
* 106579543: suppressor of tumorigenicity 14 protein homolog [K08670; EC 3.4.21.109]
* zmp:0000001114 (106605621): suppressor of tumorigenicity 14 protein homolog [K08670; EC 3.4.21.109]
* st14a (106613383): suppression of tumorigenicity 14 [K08670; EC 3.4.21.109]
* 106562734: proprotein convertase subtilisin/kexin type 6-like [K08672; EC 3.4.21.-]
* ephx2 (106604359): bifunctional epoxide hydrolase 2-like [K08726; EC 3.3.2.10, 3.1.3.76]
* HYES (106611412): bifunctional epoxide hydrolase 2-like [K08726; EC 3.3.2.10, 3.1.3.76]
* slc27a4 (106561537): solute carrier family 27 member 4 [K08745; EC 6.2.1.-]
* 106568426: long-chain fatty acid transport protein 4-like [K08745; EC 6.2.1.-]
* 106601642: long-chain fatty acid transport protein 1-like [K08745; EC 6.2.1.-]
* 106606772: long-chain fatty acid transport protein 1-like [K08745; EC 6.2.1.-]
* plak (100194931): Junction plakoglobin [K10056]
* PLAK (106564751): junction plakoglobin-like [K10056]
* 106600820: junction plakoglobin-like [K10056]
* 106607413: junction plakoglobin-like [K10056]
* elov7 (100195361): Elongation of very long chain fatty acids protein 7 [K10247; EC 2.3.1.199]
* elovl1b (100286454): Elongation of very long chain fatty acids protein 1 [K10247; EC 2.3.1.199]
* 106569200: elongation of very long chain fatty acids protein 1-like [K10247; EC 2.3.1.199]
* 106599266: elongation of very long chain fatty acids protein 1-like [K10247; EC 2.3.1.199]
* elovl4 (100500788): elongation of very long chain fatty acids-like 4 [K10249; EC 2.3.1.199]
* elovl8a (106569295): elongation of very long chain fatty acids protein 4-like [K10249; EC 2.3.1.199]
* 106571493: elongation of very long chain fatty acids protein 4-like [K10249; EC 2.3.1.199]
* 106574012: elongation of very long chain fatty acids protein 4-like [K10249; EC 2.3.1.199]
* 106597446: elongation of very long chain fatty acids protein 4-like [K10249; EC 2.3.1.199]
* 106597646: elongation of very long chain fatty acids protein 4-like [K10249; EC 2.3.1.199]
* 106606161: elongation of very long chain fatty acids protein 4-like [K10249; EC 2.3.1.199]
* 106613536: elongation of very long chain fatty acids protein 4-like [K10249; EC 2.3.1.199]
* 106560365: desmoplakin-like [K10381]
* dspa (106569165): desmoplakin-like [K10381]
* 106584072: desmoplakin-like [K10381]
* 106599719: desmoplakin-like [K10381]
* 106612695: dystonin-like [K10382]
* ppl (106606188): periplakin [K10386]
* 106566027: plakophilin-1-like [K10387]
* ppp2r3a (106574471): serine/threonine-protein phosphatase 2A regulatory subunit B'' subunit alpha-like [K11583]
* 106575383: serine/threonine-protein phosphatase 2A regulatory subunit B'' subunit alpha-like [K11583]
* ppp2r3b (106581654): serine/threonine-protein phosphatase 2A regulatory subunit B'' subunit beta-like [K11583]
* ppp2r3c (106600826): protein phosphatase 2 regulatory subunit B''gamma [K11583]
* ppp2r3c (106611177): serine/threonine-protein phosphatase 2A regulatory subunit B'' subunit gamma [K11583]
* 2a5e (100195340): Serine/threonine-protein phosphatase 2A 56 kDa regulatory subunit epsilon isoform [K11584]
* 106571204: serine/threonine-protein phosphatase 2A 56 kDa regulatory subunit alpha isoform-like [K11584]
* 106571593: serine/threonine-protein phosphatase 2A 56 kDa regulatory subunit gamma isoform-like [K11584]
* ppp2r5d (106576729): protein phosphatase 2 regulatory subunit B'delta [K11584]
* ppp2r5b (106578082): serine/threonine-protein phosphatase 2A 56 kDa regulatory subunit beta isoform-like [K11584]
* ppp2r5eb (106599033): serine/threonine-protein phosphatase 2A 56 kDa regulatory subunit epsilon isoform [K11584]
* 106605890: serine/threonine-protein phosphatase 2A 56 kDa regulatory subunit delta isoform [K11584]
* 106607584: serine/threonine-protein phosphatase 2A 56 kDa regulatory subunit alpha isoform-like [K11584]
* 106608134: serine/threonine-protein phosphatase 2A 56 kDa regulatory subunit gamma isoform-like [K11584]
* ppp2r5b (106609029): protein phosphatase 2 regulatory subunit B'beta [K11584]
* 106610635: serine/threonine-protein phosphatase 2A 56 kDa regulatory subunit gamma isoform [K11584]
* ppp2r5ca (106611338): serine/threonine-protein phosphatase 2A 56 kDa regulatory subunit gamma isoform-like [K11584]
* 106576400: plakophilin 2 [K12642]
* pkp2 (106609524): plakophilin 2 [K12642]
* 106570652: 1-acylglycerol-3-phosphate O-acyltransferase ABHD5-like [K13699; EC 2.3.1.51]
* 106573494: 1-acylglycerol-3-phosphate O-acyltransferase ABHD5-like [K13699; EC 2.3.1.51]
* 106588725: 1-acylglycerol-3-phosphate O-acyltransferase ABHD5-like [K13699; EC 2.3.1.51]
* 106565565: collagen alpha-1(VII) chain-like [K16628]
* gba2 (106577841): glucosylceramidase beta 2 [K17108; EC 3.2.1.45]
* S100-A1 (100136538): protein S100-A1 [K17274]
* S10A1 (106570100): protein S100-A1-like [K17274]
* 106575162: protein S100-A1-like [K17274]
* S100-A1 (106575974): protein S100-A1-like [K17274]
* S100-A1 (106588175): protein S100-A1-like [K17274]
* 106606009: protein S100-A1-like [K17274]
* 106606015: protein S100-A1-like [K17274]
* loxe3 (100194745): Epidermis-type lipoxygenase 3 [K18684; EC 4.2.1.152, 5.4.4.7]
* 106593018: arachidonate 15-lipoxygenase B-like [K18684; EC 4.2.1.152, 5.4.4.7]
* 106602265: arachidonate 15-lipoxygenase B-like [K18684; EC 4.2.1.152, 5.4.4.7]
* 106602285: hydroperoxide isomerase ALOXE3-like [K18684; EC 4.2.1.152, 5.4.4.7]
* 106607993: hydroperoxide isomerase ALOXE3-like [K18684; EC 4.2.1.152, 5.4.4.7]
* 106607999: hydroperoxide isomerase ALOXE3-like [K18684; EC 4.2.1.152, 5.4.4.7]
* 106610314: hydroperoxide isomerase ALOXE3-like [K18684; EC 4.2.1.152, 5.4.4.7]
* 106610332: hydroperoxide isomerase ALOXE3-like [K18684; EC 4.2.1.152, 5.4.4.7]
* S100-A1 (106570104): protein S100-A1-like [K23758]
* 106570177: protein S100-A1-like [K23758]
* 106575525: protein S100-A1-like [K23758]
* S100-A1 (106580834): protein S100-A1-like [K23758]
* s100s (106588148): protein S100-A1-like [K23758]
* 106592733: protein S100-A1-like [K23758]
* 106605324: protein S100-A1 [K23758]
* s10a4 (100196458): S100-A4 [K23761]
* Ictacalcin (106570099): ictacalcin-like [K23761]
* 106588176: ictacalcin-like [K23761]
* Ictacalcin (106594007): ictacalcin-like [K23761]
* Ictacalcin (106594462): ictacalcin-like [K23761]
* Ictacalcin (106606010): ictacalcin-like [K23761]
* S100-A11 (106570111): protein S100-A11-like [K23765]
* S100-A11 (106573847): protein S100-A11-like [K23765]
* 106573865: protein S100-A11-like [K23765]
* 100196669: S100 calcium binding protein V2-like [K23767]
* s10ae (100306745): S100-A14 [K23767]
* 106569874: protein S100-A13-like [K23767]
* s100v1 (106580132): uncharacterized LOC106580132 [K23767]
* s10ag (100196316): S100-A16 [K23768]
* 106570110: translation initiation factor IF-2-like [K23768]
* s10ag (106575530): protein S100-A16-like [K23768]
* 106562479: ceramide synthase 2-like [K24622; EC 2.3.1.297, 2.3.1.298]
* 106562576: ceramide synthase 2-like [K24622; EC 2.3.1.297, 2.3.1.298]

The pathway described above: Cornified envelope formation - Salmo salar (Atlantic salmon)
KEGG pathway sasa04382
Class: Organismal Systems > Development and regeneration
